Lelliottia_amnigena_S18_bc18_testmultiplegenomes (TheMEMOLab/SalmonMicrobialGenomeAtlas_SMGA): Valine, leucine, and isoleucine metabolism
Organism: Lelliottia amnigena
19 reactions and 22 genes.

- (R)-2,3-Dihydroxy-3-methylpentanoate + Nicotinamide adenine dinucleotide phosphate ⇌ (R)-3-Hydroxy-3-methyl-2-oxopentanoate + proton + Nicotinamide adenine dinucleotide phosphate - reduced in the cytosol. (R)-2,3-Dihydroxy-3-methylpentanoate:NADP+ oxidoreductase, encoded by Lelliottia_amnigena_S18_bc18__testmultiplegenomes.RAST.CDS.2668.
- (R)-2,3-Dihydroxy-3-methylbutanoate → 3-methyl-2-oxobutanoate + Water in the cytosol. dihydroxy-acid dehydratase (2,3-dihydroxy-3-methylbutanoate) (EC 4.2.1.9), encoded by Lelliottia_amnigena_S18_bc18__testmultiplegenomes.RAST.CDS.2671.
- 3-Carboxy-3-hydroxy-4-methylpentanoate + Coenzyme A + proton ⇌ 3-methyl-2-oxobutanoate + Acetyl-CoA + Water in the cytosol. 3-methyl-2-oxobutanoate synthase, encoded by Lelliottia_amnigena_S18_bc18__testmultiplegenomes.RAST.CDS.1699 or Lelliottia_amnigena_S18_bc18__testmultiplegenomes.RAST.CDS.3593.
- 2-Oxoglutarate + L-valine ⇌ 3-methyl-2-oxobutanoate + L-glutamate in the cytosol. Valine Transaminase (EC 2.6.1.42, 2.6.1.6), encoded by Lelliottia_amnigena_S18_bc18__testmultiplegenomes.RAST.CDS.2672.
- Pyruvate + L-valine ⇌ 3-methyl-2-oxobutanoate + L-alanine in the cytosol. Valine-pyruvate aminotransferase, reversible (EC 2.6.1.66), encoded by Lelliottia_amnigena_S18_bc18__testmultiplegenomes.RAST.CDS.3028.
- 2-Oxoglutarate + L-isoleucine ⇌ 3-methyl-2-oxopentanoate + L-glutamate in the cytosol. Isoleucine Transaminase (EC 2.6.1.42), encoded by Lelliottia_amnigena_S18_bc18__testmultiplegenomes.RAST.CDS.2672.
- 2-Oxoglutarate + L-leucine ⇌ 4-methyl-2-oxopentanoate + L-glutamate in the cytosol. Leucine Transaminase (EC 2.6.1.42, 2.6.1.6, 2.6.1.67), encoded by Lelliottia_amnigena_S18_bc18__testmultiplegenomes.RAST.CDS.2672.
- (R)-2,3-Dihydroxy-3-methylpentanoate → 3-methyl-2-oxopentanoate + Water in the cytosol. Dihydroxy-acid dehydratase (2,3-dihydroxy-3-methylpentanoate) (EC 4.2.1.9), encoded by Lelliottia_amnigena_S18_bc18__testmultiplegenomes.RAST.CDS.2671.
- 3-hydroxy-2-methylpropanoate + Nicotinamide adenine dinucleotide → 2-methyl-3-oxopropanoate + proton + Nicotinamide adenine dinucleotide - reduced in the cytosol. 3 hydroxyisobutyrate dehydrogenase, encoded by Lelliottia_amnigena_S18_bc18__testmultiplegenomes.RAST.CDS.2601 or Lelliottia_amnigena_S18_bc18__testmultiplegenomes.RAST.CDS.1344.
- D-erythro-3-Methylmalate + Nicotinamide adenine dinucleotide → 2-Oxobutanoate + Carbon dioxide + Nicotinamide adenine dinucleotide - reduced in the cytosol. (2R,3S)-3-methylmalate:NAD+ oxidoreductase, encoded by Lelliottia_amnigena_S18_bc18__testmultiplegenomes.RAST.CDS.3592.
- 2-Oxobutanoate + Hydroxy ethyl Thiamin diphosphate ⇌ (S)-2-Aceto-2-hydroxybutanoate + Thiamine diphosphate in the cytosol. (S)-2-Aceto-2-hydroxybutanoate pyruvate-lyase (carboxylating), encoded by (Lelliottia_amnigena_S18_bc18__testmultiplegenomes.RAST.CDS.2875 or Lelliottia_amnigena_S18_bc18__testmultiplegenomes.RAST.CDS.3595 or Lelliottia_amnigena_S18_bc18__testmultiplegenomes.RAST.CDS.2674) and (Lelliottia_amnigena_S18_bc18__testmultiplegenomes.RAST.CDS.2673 or Lelliottia_amnigena_S18_bc18__testmultiplegenomes.RAST.CDS.2876 or Lelliottia_amnigena_S18_bc18__testmultiplegenomes.RAST.CDS.3596).
- proton + Pyruvate + Thiamine diphosphate → Carbon dioxide + Hydroxy ethyl Thiamin diphosphate in the cytosol. pyruvatethiamin diphosphate acetaldehydetransferase, encoded by Lelliottia_amnigena_S18_bc18__testmultiplegenomes.RAST.CDS.32 or ((Lelliottia_amnigena_S18_bc18__testmultiplegenomes.RAST.CDS.3596 or Lelliottia_amnigena_S18_bc18__testmultiplegenomes.RAST.CDS.2876 or Lelliottia_amnigena_S18_bc18__testmultiplegenomes.RAST.CDS.2673) and (Lelliottia_amnigena_S18_bc18__testmultiplegenomes.RAST.CDS.2875 or Lelliottia_amnigena_S18_bc18__testmultiplegenomes.RAST.CDS.3595 or Lelliottia_amnigena_S18_bc18__testmultiplegenomes.RAST.CDS.2674)) or Lelliottia_amnigena_S18_bc18__testmultiplegenomes.RAST.CDS.1362 or Lelliottia_amnigena_S18_bc18__testmultiplegenomes.RAST.CDS.3636.
- S-Acetyldihydrolipoamide + Thiamine diphosphate → Hydroxy ethyl Thiamin diphosphate + lipoamide in the cytosol. Lipoamide synthase, encoded by Lelliottia_amnigena_S18_bc18__testmultiplegenomes.RAST.CDS.3636.
- 3-Carboxy-2-hydroxy-4-methylpentanoate + Nicotinamide adenine dinucleotide ⇌ 3-Carboxy-4-methyl-2-oxopentanoate + proton + Nicotinamide adenine dinucleotide - reduced in the cytosol. 3-isopropylmalate dehydrogenase (EC 1.1.1.85), encoded by Lelliottia_amnigena_S18_bc18__testmultiplegenomes.RAST.CDS.3592.
- 3-Carboxy-2-hydroxy-4-methylpentanoate ⇌ 2-Isopropylmaleate + Water in the cytosol. 3-isopropylmalate dehydratase (EC 4.2.1.33), encoded by Lelliottia_amnigena_S18_bc18__testmultiplegenomes.RAST.CDS.3590 or (Lelliottia_amnigena_S18_bc18__testmultiplegenomes.RAST.CDS.3590 and Lelliottia_amnigena_S18_bc18__testmultiplegenomes.RAST.CDS.3591) or Lelliottia_amnigena_S18_bc18__testmultiplegenomes.RAST.CDS.3591.
- 2-Isopropylmaleate + Water ⇌ 3-Carboxy-3-hydroxy-4-methylpentanoate in the cytosol. 2-isopropylmalate hydratase (EC 4.2.1.33), encoded by Lelliottia_amnigena_S18_bc18__testmultiplegenomes.RAST.CDS.3590 or (Lelliottia_amnigena_S18_bc18__testmultiplegenomes.RAST.CDS.3591 and Lelliottia_amnigena_S18_bc18__testmultiplegenomes.RAST.CDS.3590) or Lelliottia_amnigena_S18_bc18__testmultiplegenomes.RAST.CDS.3591.
- (R)-2,3-Dihydroxy-3-methylbutanoate + Nicotinamide adenine dinucleotide phosphate ⇌ (S)-2-Acetolactate + proton + Nicotinamide adenine dinucleotide phosphate - reduced in the cytosol. ketol-acid reductoisomerase (2,3-dihydroxy-3-methylbutanoate) (EC 1.1.1.383, 1.1.1.86), encoded by Lelliottia_amnigena_S18_bc18__testmultiplegenomes.RAST.CDS.2668.
- (R)-2,3-Dihydroxy-3-methylbutanoate + Nicotinamide adenine dinucleotide phosphate ⇌ 2-Oxo-3-hydroxyisovalerate + proton + Nicotinamide adenine dinucleotide phosphate - reduced in the cytosol. ketol-acid reductoisomerase (2,3-dihydroxy-3-methylbutanoate), encoded by Lelliottia_amnigena_S18_bc18__testmultiplegenomes.RAST.CDS.2668.
- 2-methylacetoacetyl-CoA(4-) + Coenzyme A → Acetyl-CoA + Propanoyl-CoA in the cytosol. 2-Methylacetyl-CoA thiolase (EC 2.3.1.16, 2.3.1.9), encoded by Lelliottia_amnigena_S18_bc18__testmultiplegenomes.RAST.CDS.1345 or Lelliottia_amnigena_S18_bc18__testmultiplegenomes.RAST.CDS.2602.